1-deoxy-D-xylulose 5-phosphate biosynthesis in Chitinophaga tropicalis

Class: Metabolic intermediate biosynthesis. Proteins placed by automatic annotation (unreviewed entries).

Sub-pathway: 1-deoxy-D-xylulose 5-phosphate from D-glyceraldehyde 3-phosphate and pyruvate
Step 1 of 1: 1-deoxy-D-xylulose-5-phosphate synthase (EC 2.2.1.7). Genes: dxs (GO493_00835, A0A7K1TXG4)
  D-glyceraldehyde 3-phosphate + pyruvate + H(+) = 1-deoxy-D-xylulose 5-phosphate + CO2 [RHEA:12605]
